Mureine biosynthesis in Candidatus Nitrososphaera gargensis Ga9.2

Genome GCF_000303155.1 (Nitrososphaerota); 2 of 11 orthologous groups present.

- Rfe, UDP-N-acetylmuramyl pentapeptide phosphotransferase/UDP-N-acetylglucosamine-1-phosphate transferase (COG0472; EC 2.7.8.13): NGAR_RS03360 (WP_015018220.1, 342 aa)
- MurI, Glutamate racemase (COG0796; EC 5.1.1.3): NGAR_RS16655 (WP_015020995.1, 266 aa)
Not found in this genome: MurA (COG0766), MurB (COG0812), MurC (COG0773), MurD (COG0771), MurE (COG0769), MurF (COG0770), MurG (COG0707), DdlA (COG1181), Alr (COG0787)
